Folate Metabolism in Thermodesulfobium narugense DSM 14796
Subsystem of EMBL GEMs Thermodesulfobium narugense DSM 14796, a genome-scale metabolic model of Thermodesulfobium narugense DSM 14796. It holds 11 reactions and 7 genes.
The model file names no subsystems; reactions are grouped by the subsystem or pathway that their identifiers have in BiGG, VMH, KEGG or MetaCyc, so a group may be only a fragment of its pathway.

- 2-Amino-4-hydroxy-6-(erythro-1,2,3-trihydroxypropyl)dihydropteridine triphosphate + 3 H2O -> Dihydroneopterin + 2 H+ + 3 Phosphate in the cytosol. Alkaline phosphatase  Dihydroneopterin (EC 3.1.3.1), encoded by WP_013756599.1.
- ATP + Formate + 5,6,7,8-Tetrahydrofolate -> 10-Formyltetrahydrofolate + ADP + Phosphate in the cytosol. Formate-tetrahydrofolate ligase (EC 6.3.4.3), encoded by WP_013755978.1 or WP_013756363.1.
- H2O + 5,10-Methenyltetrahydrofolate <-> 10-Formyltetrahydrofolate + H+ in the cytosol. Methenyltetrahydrofolate cyclohydrolase (EC 3.5.4.9), encoded by WP_013755978.1 or WP_013756363.1.
- Glycolaldehyde + H2O + Nicotinamide adenine dinucleotide -> Glycolate + 2 H+ + Nicotinamide adenine dinucleotide - reduced in the cytosol. Glycolaldehyde dehydrogenase (EC 1.2.1.21), encoded by WP_083816094.1.
- ATP + 2 Amino 4 hydroxy 6 hydroxymethyl 7 8 dihydropteridine -> AMP + H+ + 2 Amino 4 hydroxy 6 hydroxymethyl 7 8 dihydropteridine diphosphate in the cytosol. 2-amino-4-hydroxy-6-hydroxymethyldihydropteridine diphosphokinase, encoded by WP_013757097.1.
- 4-Aminobenzoate + 2 Amino 4 hydroxy 6 hydroxymethyl 7 8 dihydropteridine diphosphate -> Dihydropteroate + Diphosphate in the cytosol. Dihydropteroate synthase (EC 2.5.1.15), encoded by WP_013757096.1.
- 5,10-Methylenetetrahydrofolate + Nicotinamide adenine dinucleotide phosphate <-> 5,10-Methenyltetrahydrofolate + Nicotinamide adenine dinucleotide phosphate - reduced in the cytosol. Methylenetetrahydrofolate dehydrogenase (NADP) (EC 1.5.1.5), encoded by WP_013755978.1.
- 5,10-Methylenetetrahydrofolate + Nicotinamide adenine dinucleotide -> 5,10-Methenyltetrahydrofolate + Nicotinamide adenine dinucleotide - reduced in the cytosol. Methylenetetrahydrofolate dehydrogenase  NAD (EC 1.5.1.15), encoded by WP_013755978.1.
- 2 H+ + 5,10-Methylenetetrahydrofolate + Nicotinamide adenine dinucleotide - reduced -> 5-Methyltetrahydrofolate + Nicotinamide adenine dinucleotide in the cytosol. 5,10-methylenetetrahydrofolate reductase (NADH) (EC 1.5.1.20), encoded by WP_013755732.1.
- H+ + 5,10-Methylenetetrahydrofolate + Nicotinamide adenine dinucleotide - reduced -> 5-Methyltetrahydrofolate + Nicotinamide adenine dinucleotide in the cytosol. 5,10-methylenetetrahydrofolate reductase (NADH) (EC 1.5.1.20), encoded by WP_013755732.1.
- 2 H+ + 5,10-Methylenetetrahydrofolate + Nicotinamide adenine dinucleotide phosphate - reduced -> 5-Methyltetrahydrofolate + Nicotinamide adenine dinucleotide phosphate in the cytosol. 5 10 methylenetetrahydrofolatereductase  NADPH (EC 1.5.1.20), encoded by WP_013755732.1.

Genes: WP_013756599.1, WP_013757096.1, WP_013755978.1, WP_013756363.1, WP_083816094.1, WP_013757097.1, WP_013755732.1